Organism: Microbispora bryophytorum. Proteins placed by automatic annotation (unreviewed entries).

Sub-pathway: betaine aldehyde from choline (cytochrome c reductase route)
Step 1 of 1: choline dehydrogenase (EC 1.1.99.1). Genes: betA (GCM10011574_37770, A0A8H9LEH3)
  choline + A = betaine aldehyde + AH2 [RHEA:17433]

Pathway: betaine biosynthesis via choline pathway (amine and polyamine biosynthesis) in Microbispora bryophytorum.
